A KEGG organism pathway
Organism: Metamycoplasma hyosynoviae (Prokaryotes > Bacteria > Mycoplasmatota > Metamycoplasma)
Genes are placed on KEGG's reference pathway by orthology. The organism may not use every step.

## Reactions
* Peptide => L-Proline. Peptide + H2O <=> L-Proline + Peptide (R00135, EC 3.4.11.5). Catalysed by proline iminopeptidase: MHSN_03295.

The pathway described above: Arginine and proline metabolism - Metamycoplasma hyosynoviae
KEGG pathway mhyv00330
Class: Metabolism > Amino acid metabolism
